Thiamine metabolism - Methylocystis parvus
KEGG pathway mpar00730
Organism: Methylocystis parvus (Prokaryotes > Bacteria > Alphaproteobacteria > Methylocystis)
Projected from a reference pathway through KEGG orthologs, so not all of it need apply to this organism.
Class: Metabolism > Metabolism of cofactors and vitamins

Thiamine biosynthesis, prokaryotes, AIR (+ DXP/glycine) => TMP/TPP (module M00895, partly present)
(1) Sulfur-carrier protein => Adenylyl-[sulfur-carrier protein]. Reaction R07459. No gene is listed for this step.
(2) Adenylyl-[sulfur-carrier protein] => Thiocarboxy-[sulfur-carrier protein]. Reaction R07461. No gene is listed for this step.
(3) New starting compound: Glycine => Iminoglycine. Glycine + Oxygen <=> Iminoglycine + Hydrogen peroxide (R07463, EC 1.4.3.19). Catalysed by glycine oxidase: F7D14_04670.
(4) 1-Deoxy-D-xylulose 5-phosphate + Iminoglycine + Thiocarboxy-[sulfur-carrier protein] => 2-[(2R,5Z)-2-Carboxy-4-methylthiazol-5(2H)-ylidene]ethyl phosphate. 1-Deoxy-D-xylulose 5-phosphate + Iminoglycine + Thiocarboxy-[sulfur-carrier protein] <=> 2-[(2R,5Z)-2-Carboxy-4-methylthiazol-5(2H)-ylidene]ethyl phosphate + Sulfur-carrier protein + 2 H2O (R10247, EC 2.8.1.10). Catalysed by thiazole synthase: F7D14_04660.
(5) 2-[(2R,5Z)-2-Carboxy-4-methylthiazol-5(2H)-ylidene]ethyl phosphate => 2-(2-Carboxy-4-methylthiazol-5-yl)ethyl phosphate. Reaction R09977. No gene is listed for this step.
(6) New starting compound: Aminoimidazole ribotide => 4-Amino-2-methyl-5-(phosphooxymethyl)pyrimidine. Aminoimidazole ribotide + S-Adenosyl-L-methionine <=> 4-Amino-2-methyl-5-(phosphooxymethyl)pyrimidine + 5'-Deoxyadenosine + L-Methionine + Formate + CO (R03472, EC 4.1.99.17). Catalysed by phosphomethylpyrimidine synthase: thiC (F7D14_15450).
(7) 4-Amino-2-methyl-5-(phosphooxymethyl)pyrimidine => 4-Amino-5-hydroxymethyl-2-methylpyrimidine diphosphate. ATP + 4-Amino-2-methyl-5-(phosphooxymethyl)pyrimidine <=> ADP + 4-Amino-5-hydroxymethyl-2-methylpyrimidine diphosphate (R04509, EC 2.7.4.7). Catalysed by hydroxymethylpyrimidine/phosphomethylpyrimidine kinase: thiD (F7D14_12735).
(8) 4-Amino-5-hydroxymethyl-2-methylpyrimidine diphosphate + 2-(2-Carboxy-4-methylthiazol-5-yl)ethyl phosphate => Thiamin monophosphate. 4-Amino-5-hydroxymethyl-2-methylpyrimidine diphosphate + 2-(2-Carboxy-4-methylthiazol-5-yl)ethyl phosphate <=> Thiamin monophosphate + Diphosphate + CO2 (R10712, EC 2.5.1.3). Catalysed by thiamine-phosphate pyrophosphorylase: F7D14_05430.
(9) Thiamin monophosphate => Thiamin diphosphate. ATP + Thiamin monophosphate <=> ADP + Thiamin diphosphate (R00617, EC 2.7.4.16). Catalysed by thiamine-monophosphate kinase: thiL (F7D14_14965).

Thiamine salvage pathway, HMP/HET => TMP (module M00899, partly present)
(1) 5-(2-Hydroxyethyl)-4-methylthiazole => 4-Methyl-5-(2-phosphooxyethyl)thiazole. Reaction R04448. No gene is listed for this step.
(2) New starting compound: 4-Amino-5-hydroxymethyl-2-methylpyrimidine => 4-Amino-2-methyl-5-(phosphooxymethyl)pyrimidine. ATP + 4-Amino-5-hydroxymethyl-2-methylpyrimidine <=> ADP + 4-Amino-2-methyl-5-(phosphooxymethyl)pyrimidine (R03471, EC 2.7.1.49). Catalysed by hydroxymethylpyrimidine/phosphomethylpyrimidine kinase: thiD.
(3) 4-Amino-2-methyl-5-(phosphooxymethyl)pyrimidine => 4-Amino-5-hydroxymethyl-2-methylpyrimidine diphosphate. Reaction R04509 (thiD), as in step 7 of module M00895.
(4) 4-Amino-5-hydroxymethyl-2-methylpyrimidine diphosphate + 4-Methyl-5-(2-phosphooxyethyl)thiazole => Thiamin monophosphate. 4-Amino-5-hydroxymethyl-2-methylpyrimidine diphosphate + 4-Methyl-5-(2-phosphooxyethyl)thiazole <=> Diphosphate + Thiamin monophosphate (R03223, EC 2.5.1.3). Catalysed by thiamine-phosphate pyrophosphorylase: F7D14_05430.

Further reactions
- Thiamin diphosphate => Thiamin triphosphate. Thiamin diphosphate + ADP <=> Thiamin triphosphate + AMP (R11319, EC 2.7.4.3). Catalysed by adenylate kinase: F7D14_09535.
- D-Glyceraldehyde 3-phosphate + Pyruvate => 1-Deoxy-D-xylulose 5-phosphate. Pyruvate + D-Glyceraldehyde 3-phosphate <=> 1-Deoxy-D-xylulose 5-phosphate + CO2 (R05636, EC 2.2.1.7). Catalysed by 1-deoxy-D-xylulose-5-phosphate synthase: F7D14_05340.
- [Enzyme]-cysteine + L-Cysteine => [Enzyme]-S-sulfanylcysteine. [Enzyme]-cysteine + L-Cysteine <=> [Enzyme]-S-sulfanylcysteine + L-Alanine (R07460, EC 2.8.1.7). Catalysed by cysteine desulfurase: nifS (F7D14_19180), nifS (F7D14_08635), F7D14_15300.

Compounds on the reference map, across all species
NAD+; Pyridoxal phosphate; Pyruvate; Glycine; Thiamin diphosphate; L-Tyrosine; L-Cysteine; D-Glyceraldehyde 3-phosphate; Thiamine; Thiamin monophosphate; 4-Amino-5-hydroxymethyl-2-methylpyrimidine; Thiamine acetic acid; Thiamin triphosphate; Aminoimidazole ribotide; 5-(2-Hydroxyethyl)-4-methylthiazole; 4-Methyl-5-(2-phosphooxyethyl)thiazole; 4-Amino-2-methyl-5-(phosphooxymethyl)pyrimidine; 4-Amino-5-hydroxymethyl-2-methylpyrimidine diphosphate; Thiamine aldehyde; 1-Deoxy-D-xylulose 5-phosphate; Iminoglycine; Sulfur-carrier protein; [Enzyme]-cysteine; [Enzyme]-S-sulfanylcysteine; Adenylyl-[sulfur-carrier protein]; Thiocarboxy-[sulfur-carrier protein]; N-Formyl-4-amino-5-aminomethyl-2-methylpyrimidine; 2-[(2R,5Z)-2-Carboxy-4-methylthiazol-5(2H)-ylidene]ethyl phosphate; 2-(2-Carboxy-4-methylthiazol-5-yl)ethyl phosphate; 4-Amino-5-aminomethyl-2-methylpyrimidine; ADP-5-ethyl-4-methylthiazole-2-carboxylate

Related pathways
- Glycolysis / Gluconeogenesis; Purine metabolism; Glycine, serine and threonine metabolism; Cysteine and methionine metabolism; Phenylalanine, tyrosine and tryptophan biosynthesis; Vitamin B6 metabolism
